Galactose metabolism in Amylolactobacillus amylotrophicus DSM 20534

Class: Carbohydrate metabolism. Proteins placed by automatic annotation (unreviewed entries).

Member: UDP-glucose--hexose-1-phosphate uridylyltransferase (EC 2.7.7.12). Genes: galT (FC62_GL001555, A0A0R1GSG9)
  alpha-D-galactose 1-phosphate + UDP-alpha-D-glucose = alpha-D-glucose 1-phosphate + UDP-alpha-D-galactose [RHEA:13989]
Member: UDP-glucose 4-epimerase (EC 5.1.3.2). Genes: FC62_GL001556 (A0A0R1GSQ5)
  UDP-alpha-D-glucose = UDP-alpha-D-galactose [RHEA:22168]
